Organism: Ruoffia halotolerans. Proteins placed by automatic annotation (unreviewed entries).

Sub-pathway: L-glutamate 5-semialdehyde from L-glutamate
Step 1 of 2: glutamate 5-kinase (EC 2.7.2.11). Genes: proB (HW423_06580, A0A839A5Z6)
  L-glutamate + ATP = L-glutamyl 5-phosphate + ADP [RHEA:14877]
Step 2 of 2: glutamate-5-semialdehyde dehydrogenase (EC 1.2.1.41). Genes: proA (HW423_06575, A0A839A5C6)
  L-glutamate 5-semialdehyde + phosphate + NADP(+) = L-glutamyl 5-phosphate + NADPH + H(+) [RHEA:19541]

Sub-pathway: L-proline from L-glutamate 5-semialdehyde
Step 1 of 1: pyrroline-5-carboxylate reductase (EC 1.5.1.2). Genes: proC (HW423_03040, A0A839A427)
  L-proline + NAD(+) = (S)-1-pyrroline-5-carboxylate + NADH + 2 H(+) [RHEA:14105]
  L-proline + NADP(+) = (S)-1-pyrroline-5-carboxylate + NADPH + 2 H(+) [RHEA:14109]

Pathway: L-proline biosynthesis (amino-acid biosynthesis) in Ruoffia halotolerans.
